Carnitine metabolism in Rhizobium azibense

Class: Amine and polyamine metabolism. Proteins placed by automatic annotation (unreviewed entries).

Member: carnitine 3-dehydrogenase (EC 1.1.1.108). Genes: EV130_101639 (A0A4R3R9N1)
  carnitine + NAD(+) = 3-dehydrocarnitine + NADH + H(+) [RHEA:19265]
